Biotin biosynthesis in Thermogemmatispora tikiterensis

Class: Cofactor biosynthesis. Proteins placed by automatic annotation (unreviewed entries).

Sub-pathway: 7,8-diaminononanoate from 8-amino-7-oxononanoate (SAM route)
Step 1 of 1: adenosylmethionine--8-amino-7-oxononanoate transaminase (EC 2.6.1.62). Genes: bioA (A4R35_19470, A0A328VIE4)
  (8S)-8-amino-7-oxononanoate + S-adenosyl-L-methionine = S-adenosyl-4-methylsulfanyl-2-oxobutanoate + (7R,8S)-7,8-diammoniononanoate [RHEA:16861]

Sub-pathway: biotin from 7,8-diaminononanoate
Step 1 of 2: dethiobiotin synthase (EC 6.3.3.3). Genes: bioD (A4R35_19475, A0A328VKR8)
  (7R,8S)-7,8-diammoniononanoate + CO2 + ATP = (4R,5S)-dethiobiotin + ADP + phosphate + 3 H(+) [RHEA:15805]
Step 2 of 2: biotin synthase (EC 2.8.1.6). Genes: bioB (A4R35_19480, A0A328VPN7)
  (4R,5S)-dethiobiotin + (sulfur carrier)-SH + 2 reduced [2Fe-2S]-[ferredoxin] + 2 S-adenosyl-L-methionine = (sulfur carrier)-H + biotin + 2 5'-deoxyadenosine + 2 L-methionine + 2 oxidized [2Fe-2S]-[ferredoxin] [RHEA:22060]

Not placed at a step:
Member: 8-amino-7-oxononanoate synthase (EC 2.3.1.47). Genes: A4R35_19465 (A0A328VJT1)
  6-carboxyhexanoyl-[ACP] + L-alanine + H(+) = (8S)-8-amino-7-oxononanoate + holo-[ACP] + CO2 [RHEA:42288]
